L-asparagine biosynthesis in Lactobacillus hominis DSM 23910 = CRBIP 24.179

Class: Amino-acid biosynthesis. Proteins placed by automatic annotation (unreviewed entries).

Sub-pathway: L-asparagine from L-aspartate (ammonia route)
Step 1 of 1: aspartate--ammonia ligase (EC 6.3.1.1). Genes: asnA (BN55_01845, I7JV20)
  L-aspartate + NH4(+) + ATP = L-asparagine + AMP + diphosphate + H(+) [RHEA:11372]
